Organism: Macrostomum lignano. Proteins placed by automatic annotation (unreviewed entries).

Sub-pathway: L-cysteine from L-homocysteine and L-serine
Step 1 of 2: cystathionine beta-synthase (EC 4.2.1.22). Genes: A0A1I8GCC6, A0A1I8GKK3, A0A1I8GUQ0, BOX15_Mlig033140g1 (A0A267DJW0), BOX15_Mlig006005g1 (A0A267E4Q4), BOX15_Mlig000058g2 (A0A267F346), BOX15_Mlig000058g1 (A0A267F7Q7), BOX15_Mlig000058g3 (A0A267G0J9), BOX15_Mlig021308g1 (A0A267GCX6)
  L-homocysteine + L-serine = L,L-cystathionine + H2O [RHEA:10112]

Not placed at a step:
Other members. Genes: A0A1I8HKR2, A0A1I8HQ18, A0A1I8HZA9, BOX15_Mlig005496g1 (A0A267F5V7), BOX15_Mlig005496g2 (A0A267GSI0)

Pathway: L-cysteine biosynthesis (amino-acid biosynthesis) in Macrostomum lignano.
